Organism: Brachypodium distachyon
Source: MapMan bin assignment (PLAZA 5.0)

Component LUX (1):
- LOC100834697 (transcription factor PCL1)

Component ELF3 (1):
LOC100838991

Component ELF4 (3):
LOC100839739, LOC100833201, LOC100839627

MapMan bin: Multi-process regulation > circadian clock system > evening element regulation > Evening Complex (EC)
Identifier: 27.1.6.3
Parent bin: Multi-process regulation > circadian clock system > evening element regulation
Child terms with annotated genes: Multi-process regulation > circadian clock system > evening element regulation > Evening Complex (EC) > component LUX (1); Multi-process regulation > circadian clock system > evening element regulation > Evening Complex (EC) > component ELF3 (1); Multi-process regulation > circadian clock system > evening element regulation > Evening Complex (EC) > component ELF4 (3)
